Arginine and proline metabolism in Desulfamplus magnetovallimortis
Subsystem of EMBL GEMs Desulfamplus magnetovallimortis, a genome-scale metabolic model of Desulfamplus magnetovallimortis. It holds 32 reactions and 28 genes.
The model file names no subsystems; reactions are grouped by the subsystem or pathway that their identifiers have in BiGG, VMH, KEGG or MetaCyc, so a group may be only a fragment of its pathway.

reaction | equation | compartment | EC | gene rule | PMID
Adenosylmethionine decarboxylase | S-Adenosyl-L-methionine + H+ => S-Adenosylmethioninamine + CO2 | cytosol | 4.1.1.50 | - | -
Spermidine synthase | S-Adenosylmethioninamine + Putrescine => 5-Methylthioadenosine + H+ + Spermidine | cytosol | 2.5.1.16 | WP_080801573.1 | -
5  methylthioadenosine phosphorylase | 5-Methylthioadenosine + Phosphate => Adenine + 5-Methylthio-5-deoxy-D-ribose 1-phosphate | cytosol | 2.4.2.28 | - | -
5-methylthioribose-1-phosphate isomerase | 5-Methylthio-5-deoxy-D-ribose 1-phosphate <=> 5-Methylthio-5-deoxy-D-ribulose 1-phosphate | cytosol | 5.3.1.23 | WP_080800589.1 | -
5-Methylthio-5-deoxy-D-ribulose 1-phosphate dehydratase | 5-Methylthio-5-deoxy-D-ribulose 1-phosphate => H2O + 2,3-diketo-5-methylthio-1-phosphopentane | cytosol | 4.2.1.109 | - | -
2,3-diketo-5-methylthio-1-phosphopentane degradation reaction | 3 H2O + 2 NAD+ + 2,3-diketo-5-methylthio-1-phosphopentane => Formate + 4 H+ + 2 NADH + Phosphate + 2-keto-4-methylthiobutyrate | cytosol | - | - | -
2-keto-4-methylthiobutyrate transamination | L-Glutamate + 2-keto-4-methylthiobutyrate => 2-Oxoglutarate + L-Methionine | cytosol | 2.6.1.5, 2.6.1.57 | WP_080801656.1 | -
4-aminobutyrate transaminase | 4-Aminobutanoate + 2-Oxoglutarate => L-Glutamate + Succinic semialdehyde | cytosol | 2.6.1.19 | WP_080802767.1 or WP_080806640.1 or WP_080808843.1 | -
N-acetylglutamate synthase | Acetyl-CoA + L-Glutamate => N-Acetyl-L-glutamate + CoA + H+ | cytosol | 2.3.1.1 | WP_080800308.1 | -
Acetylglutamate kinase | N-Acetyl-L-glutamate + ATP => N-Acetyl-L-glutamyl 5-phosphate + ADP | cytosol | 2.7.2.8 | WP_080799352.1 | -
N-acetyl-g-glutamyl-phosphate reductase | N-Acetyl-L-glutamate 5-semialdehyde + NADP+ + Phosphate <=> N-Acetyl-L-glutamyl 5-phosphate + H+ + NADPH | cytosol | 1.2.1.38 | WP_080805843.1 | -
Acetylornithine transaminase | N2-Acetyl-L-ornithine + 2-Oxoglutarate <=> N-Acetyl-L-glutamate 5-semialdehyde + L-Glutamate | cytosol | 2.6.1.11 | WP_080799349.1 | -
N-acetylornithine deacetylase | N-Acetyl-L-glutamate 5-semialdehyde + H2O => Acetate + L-Glutamate 5-semialdehyde | cytosol | - | - | -
L-glutamate 5-semialdehyde dehydratase (spontaneous) | L-Glutamate 5-semialdehyde => 1-Pyrroline-5-carboxylate + H+ + H2O | cytosol | - | none (spontaneous) | -
1-pyrroline-5-carboxylate dehydrogenase | 1-Pyrroline-5-carboxylate + 2 H2O + NAD+ => L-Glutamate + H+ + NADH | cytosol | 1.5.1.12 | WP_080804553.1 | -
Glutamate 5-kinase | ATP + L-Glutamate => ADP + L-Glutamate 5-phosphate | cytosol | 2.7.2.11 | WP_080805740.1 | -
Glutamate-5-semialdehyde dehydrogenase | L-Glutamate 5-phosphate + H+ + NADPH => L-Glutamate 5-semialdehyde + NADP+ + Phosphate | cytosol | 1.2.1.41 | WP_080805741.1 | -
Pyrroline-5-carboxylate reductase(nadh) | 1-Pyrroline-5-carboxylate + 2 H+ + NADH => NAD+ + L-Proline | cytosol | 1.5.99.8 | WP_080804503.1 | -
Proline dehydrogenase | FAD + L-Proline => 1-Pyrroline-5-carboxylate + FADH2 + H+ | cytosol | 1.5.99.8 | WP_080801057.1 | -
Succinate-semialdehyde dehydrogenase (NAD) | H2O + NAD+ + Succinic semialdehyde => 2 H+ + NADH + Succinate | cytosol | 1.2.1.24 | WP_080806638.1 | -
Succinate-semialdehyde dehydrogenase (NADP) | H2O + NADP+ + Succinic semialdehyde => 2 H+ + NADPH + Succinate | cytosol | 1.2.1.79 | WP_080806638.1 | -
Ornithine transaminase | 2-Oxoglutarate + Ornithine => L-Glutamate + L-Glutamate 5-semialdehyde | cytosol | 2.6.1.13 | WP_080799349.1 or WP_080802767.1 or WP_080804108.1 | -
Putrescine Transaminase | 2-Oxoglutarate + Putrescine => 4-Aminobutanal + L-Glutamate | cytosol | 2.6.1.82 | WP_080802767.1 | -
Aminobutyraldehyde dehydrogenase | 4-Aminobutanal + H2O + NAD+ => 4-Aminobutanoate + 2 H+ + NADH | cytosol | 1.2.1.3 | - | -
Aminopeptidase (pro-gly) | H2O + L-Prolinylglycine => Glycine + L-Proline | cytosol | - | WP_080808110.1 or WP_080808679.1 | -
Carbamoyl-phosphate synthase (glutamine-hydrolysing) | 2 ATP + L-Glutamine + H2O + Bicarbonate => 2 ADP + Carbamoyl phosphate + L-Glutamate + 2 H+ + Phosphate | cytosol | 6.3.5.5 | WP_080808990.1 or (WP_080808990.1 and WP_080808993.1) | -
Ornithine carbamoyltransferase | Carbamoyl phosphate + Ornithine <=> L-Citrulline + H+ + Phosphate | cytosol | 2.1.3.3 | WP_080799346.1 | -
Argininosuccinate synthase | L-Aspartate + ATP + L-Citrulline => AMP + N(omega)-(L-Arginino)succinate + H+ + Diphosphate | cytosol | 6.3.4.5 | WP_080799747.1 | -
Argininosuccinate lyase | N(omega)-(L-Arginino)succinate <=> L-Arginine + Fumarate | cytosol | 4.3.2.1 | WP_080799343.1 | -
Arginine decarboxylase | L-Arginine + H+ => Agmatine + CO2 | cytosol | 4.1.1.19 | WP_080800875.1 | -
Agmatinase | Agmatine + H2O => Putrescine + Urea | cytosol | 3.5.3.11 | WP_080799644.1 or WP_080800868.1 | -
Ornithine cyclodeaminase | Ornithine => Ammonium + L-Proline | cytosol | 4.3.1.12 | WP_080807954.1 | -